L-histidine degradation into L-glutamate in Ferrimonas marina

Class: Amino-acid degradation. Proteins placed by automatic annotation (unreviewed entries).

Sub-pathway: N-formimidoyl-L-glutamate from L-histidine
Step 1 of 3: histidine ammonia-lyase (EC 4.3.1.3). Genes: hutH (SAMN02745129_3556, A0A1M5XNA1)
  L-histidine = trans-urocanate + NH4(+) [RHEA:21232]
Step 2 of 3: urocanate hydratase (EC 4.2.1.49). Genes: hutU (SAMN02745129_3555, A0A1M5XNA0)
  4-imidazolone-5-propanoate = trans-urocanate + H2O [RHEA:13101]
Step 3 of 3: imidazolonepropionase (EC 3.5.2.7). Genes: hutI (SAMN02745129_3553, A0A1M5XND6)
  4-imidazolone-5-propanoate + H2O = N-formimidoyl-L-glutamate [RHEA:23660]
